# Pantothenate and CoA biosynthesis - Geospiza fortis (medium ground-finch)
KEGG pathway gfr00770
Organism: Geospiza fortis (medium ground-finch) (Eukaryotes > Animals > Birds > Passeriformes)
The steps and any description are KEGG's general ones. This genome's genes are matched to them by orthology.
Class: Metabolism > Metabolism of cofactors and vitamins

Pyrimidine degradation, uracil => beta-alanine, thymine => 3-aminoisobutanoate (module M00046, complete in this genome):
1. Uracil <=> 5,6-Dihydrouracil. 5,6-Dihydrouracil + NADP+ <=> Uracil + NADPH + H+ (R00978, EC 1.3.1.2). Catalysed by dihydropyrimidine dehydrogenase (NADP+): DPYD (102041285).
2. 5,6-Dihydrouracil => 3-Ureidopropionate. 5,6-Dihydrouracil + H2O <=> 3-Ureidopropionate (R02269, EC 3.5.2.2). Catalysed by dihydropyrimidinase: DPYS (102037778).
3. 3-Ureidopropionate => beta-Alanine. 3-Ureidopropionate + H2O <=> beta-Alanine + CO2 + Ammonia (R00905, EC 3.5.1.6). Catalysed by beta-ureidopropionase: UPB1 (102045654).
4. New starting compound: Thymine => (R)-5,6-Dihydrothymine. (R)-5,6-Dihydrothymine + NADP+ <=> Thymine + NADPH + H+ (R01415, EC 1.3.1.2). Catalysed by dihydropyrimidine dehydrogenase (NADP+): DPYD.
5. (R)-5,6-Dihydrothymine => (R)-3-Ureidoisobutyrate. (R)-5,6-Dihydrothymine + H2O <=> (R)-3-Ureidoisobutyrate (R03055, EC 3.5.2.2). Catalysed by dihydropyrimidinase: DPYS.
6. (R)-3-Ureidoisobutyrate => (R)-3-Amino-2-methylpropanoate. (R)-3-Ureidoisobutyrate + H2O <=> (R)-3-Amino-2-methylpropanoate + CO2 + Ammonia (R04666, EC 3.5.1.6). Catalysed by beta-ureidopropionase: UPB1.

Further reactions:
- (R)-4'-Phosphopantothenoyl-L-cysteine => Pantetheine 4'-phosphate. (R)-4'-Phosphopantothenoyl-L-cysteine <=> Pantetheine 4'-phosphate + CO2 (R03269, EC 4.1.1.36). Catalysed by phosphopantothenoylcysteine decarboxylase: PPCDC (102034560).
- Pantetheine 4'-phosphate <=> Dephospho-CoA. ATP + Pantetheine 4'-phosphate <=> Diphosphate + Dephospho-CoA (R03035, EC 2.7.7.3). Catalysed by phosphopantetheine adenylyltransferase / dephospho-CoA kinase: COASY (102042995).
- L-Valine <=> 3-Methyl-2-oxobutanoic acid. L-Valine + 2-Oxoglutarate <=> 3-Methyl-2-oxobutanoic acid + L-Glutamate (R01214, EC 2.6.1.42). Catalysed by branched-chain amino acid aminotransferase: BCAT1 (102036323).
- L-Aspartate => beta-Alanine. L-Aspartate <=> beta-Alanine + CO2 (R00489, EC 4.1.1.11). Catalysed by sulfinoalanine decarboxylase / aspartate 1-decarboxylase: CSAD (102033745), GADL1 (102038671).
- Pantothenate => D-4'-Phosphopantothenate. ATP + Pantothenate <=> ADP + D-4'-Phosphopantothenate (R03018, EC 2.7.1.33). Catalysed by type II pantothenate kinase: PANK1 (102032868), PANK2 (102038183), PANK3 (102045314).
- Dephospho-CoA => CoA. ATP + Dephospho-CoA <=> ADP + CoA (R00130, EC 2.7.1.24). Catalysed by phosphopantetheine adenylyltransferase / dephospho-CoA kinase: COASY.
- 3-Aminopropanal => beta-Alanine. 3-Aminopropanal + NAD+ + H2O <=> beta-Alanine + NADH + H+ (R00904, EC 1.2.1.3). Catalysed by aldehyde dehydrogenase (NAD+): ALDH2 (102032726), 102036822, 102038576.
- Pantetheine 4'-phosphate <=> Dephospho-CoA. Dephospho-CoA + H2O <=> Pantetheine 4'-phosphate + AMP (R03036, EC 3.6.1.9). Catalysed by ectonucleotide pyrophosphatase/phosphodiesterase family member 1/3: ENPP3 (102041608), ENPP1 (102041643).
- CoA + Apo-[acyl-carrier protein] => Acyl-carrier protein + Adenosine 3',5'-bisphosphate. CoA + Apo-[acyl-carrier protein] <=> Adenosine 3',5'-bisphosphate + Acyl-carrier protein (R01625, EC 2.7.8.-). Catalysed by 4'-phosphopantetheinyl transferase: AASDHPPT (102044887).
- Pantetheine => Pantetheine 4'-phosphate. ATP + Pantetheine <=> ADP + Pantetheine 4'-phosphate (R02971, EC 2.7.1.33). Catalysed by type II pantothenate kinase: PANK1, PANK2, PANK3.
- Pantetheine => Pantothenate. Pantetheine + H2O <=> Pantothenate + Cysteamine (R02973, EC 3.5.1.92). Catalysed by pantetheine hydrolase: VNN1 (102038583), VNN2 (102041126).
- N-((R)-Pantothenoyl)-L-cysteine => (R)-4'-Phosphopantothenoyl-L-cysteine. ATP + N-((R)-Pantothenoyl)-L-cysteine <=> ADP + (R)-4'-Phosphopantothenoyl-L-cysteine (R04391, EC 2.7.1.33). Catalysed by type II pantothenate kinase: PANK1, PANK2, PANK3.

Modules complete in this genome:
- Pyrimidine degradation, uracil => beta-alanine, thymine => 3-aminoisobutanoate (M00046)
